Organism: Mycolicibacterium sphagni. Proteins placed by automatic annotation (unreviewed entries).

Sub-pathway: 7,8-dihydroneopterin triphosphate from GTP
Step 1 of 1: GTP cyclohydrolase I (EC 3.5.4.16). Genes: folE (CG716_12095, A0A255DJQ7)
  GTP + H2O = 7,8-dihydroneopterin 3'-triphosphate + formate + H(+) [RHEA:17473]

Pathway: 7,8-dihydroneopterin triphosphate biosynthesis (cofactor biosynthesis) in Mycolicibacterium sphagni.
